Organism: Chromohalobacter israelensis DSM 3043. Proteins placed by automatic annotation (unreviewed entries).

Member: carnitine 3-dehydrogenase (EC 1.1.1.108). Genes: Csal_3173 (Q1QSP1)
  carnitine + NAD(+) = 3-dehydrocarnitine + NADH + H(+) [RHEA:19265]

Pathway: carnitine metabolism (amine and polyamine metabolism) in Chromohalobacter israelensis DSM 3043.
